Organism: Vibrio sagamiensis NBRC 104589. Proteins placed by automatic annotation (unreviewed entries).

Sub-pathway: acetyl-CoA from acetate
Step 1 of 2: acetate kinase (EC 2.7.2.1). Genes: ackA2 (VSA01S_12220, A0A511QCT4), ackA1 (VSA01S_24700, A0A511QGD0)
  acetate + ATP = acetyl phosphate + ADP [RHEA:11352]
Step 2 of 2: phosphate acetyltransferase (EC 2.3.1.8). Genes: VSA01S_24710 (A0A511QGC9)
  acetyl-CoA + phosphate = acetyl phosphate + CoA [RHEA:19521]

Pathway: acetyl-CoA biosynthesis (metabolic intermediate biosynthesis) in Vibrio sagamiensis NBRC 104589.
